N-acetylmuramate degradation in Pedobacter insulae

Class: Amino-sugar metabolism. Proteins placed by automatic annotation (unreviewed entries).

Member: N-acetylmuramic acid 6-phosphate etherase (EC 4.2.1.126). Genes: murQ (SAMN04489864_108216, A0A1I2Z068)
  N-acetyl-D-muramate 6-phosphate + H2O = N-acetyl-D-glucosamine 6-phosphate + (R)-lactate [RHEA:26410]
